A KEGG organism pathway
Organism: Tribolium castaneum (red flour beetle) (Eukaryotes > Animals > Insects > Coleoptera)
The steps and any description are KEGG's general ones. This genome's genes are matched to them by orthology.

[Reaction sequence 1]
1) Acetyl-[acyl-carrier protein] + Malonyl-[acyl-carrier protein] => Acetoacetyl-[acp]. Acetyl-[acyl-carrier protein] + Malonyl-[acyl-carrier protein] <=> Acetoacetyl-[acp] + CO2 + Acyl-carrier protein (R04355, EC 2.3.1.179, 2.3.1.85). Catalysed by fatty acid synthase, animal type: 658944, 659179, 658024, 660178, 660113, 662899, FASN1 (103314884); 3-oxoacyl-[acyl-carrier-protein] synthase II: 662317.
2) Acetoacetyl-[acp] <=> (3R)-3-Hydroxybutanoyl-[acyl-carrier protein]. (3R)-3-Hydroxybutanoyl-[acyl-carrier protein] + NADP+ <=> Acetoacetyl-[acp] + NADPH + H+ (R04533, EC 2.3.1.85). Catalysed by fatty acid synthase, animal type: 658944, 659179, 658024, 660178, 660113, 662899, FASN1.
3) (3R)-3-Hydroxybutanoyl-[acyl-carrier protein] <=> But-2-enoyl-[acyl-carrier protein]. (3R)-3-Hydroxybutanoyl-[acyl-carrier protein] <=> But-2-enoyl-[acyl-carrier protein] + H2O (R04428, EC 2.3.1.85). Catalysed by fatty acid synthase, animal type: 658944, 659179, 658024, 660178, 660113, 662899, FASN1.
4) But-2-enoyl-[acyl-carrier protein] <=> Butyryl-[acp]. Butyryl-[acp] + NADP+ <=> But-2-enoyl-[acyl-carrier protein] + NADPH + H+ (R04430, EC 2.3.1.85, 1.3.1.-). Catalysed by fatty acid synthase, animal type: 658944, 659179, 658024, 660178, 660113, 662899, FASN1; mitochondrial enoyl-[acyl-carrier protein] reductase / trans-2-enoyl-CoA reductase: 663279.
5) Butyryl-[acp] + Malonyl-[acyl-carrier protein] => 3-Oxohexanoyl-[acp]. Butyryl-[acp] + Malonyl-[acyl-carrier protein] <=> 3-Oxohexanoyl-[acp] + CO2 + Acyl-carrier protein (R04952, EC 2.3.1.179, 2.3.1.85). Catalysed by fatty acid synthase, animal type: 658944, 659179, 658024, 660178, 660113, 662899, FASN1; 3-oxoacyl-[acyl-carrier-protein] synthase II: 662317.
6) 3-Oxohexanoyl-[acp] <=> (3R)-3-Hydroxyhexanoyl-[acyl-carrier protein]. (3R)-3-Hydroxyhexanoyl-[acyl-carrier protein] + NADP+ <=> 3-Oxohexanoyl-[acp] + NADPH + H+ (R04953, EC 2.3.1.85). Catalysed by fatty acid synthase, animal type: 658944, 659179, 658024, 660178, 660113, 662899, FASN1.
7) (3R)-3-Hydroxyhexanoyl-[acyl-carrier protein] <=> trans-Hex-2-enoyl-[acp]. (3R)-3-Hydroxyhexanoyl-[acyl-carrier protein] <=> trans-Hex-2-enoyl-[acp] + H2O (R04954, EC 2.3.1.85). Catalysed by fatty acid synthase, animal type: 658944, 659179, 658024, 660178, 660113, 662899, FASN1.
8) trans-Hex-2-enoyl-[acp] <=> Hexanoyl-[acp]. Hexanoyl-[acp] + NADP+ <=> trans-Hex-2-enoyl-[acp] + NADPH + H+ (R04956, EC 2.3.1.85, 1.3.1.-). Catalysed by fatty acid synthase, animal type: 658944, 659179, 658024, 660178, 660113, 662899, FASN1; mitochondrial enoyl-[acyl-carrier protein] reductase / trans-2-enoyl-CoA reductase: 663279.
9) Hexanoyl-[acp] + Malonyl-[acyl-carrier protein] => 3-Oxooctanoyl-[acp]. Hexanoyl-[acp] + Malonyl-[acyl-carrier protein] <=> 3-Oxooctanoyl-[acp] + CO2 + Acyl-carrier protein (R04957, EC 2.3.1.179, 2.3.1.85). Catalysed by fatty acid synthase, animal type: 658944, 659179, 658024, 660178, 660113, 662899, FASN1; 3-oxoacyl-[acyl-carrier-protein] synthase II: 662317.
10) 3-Oxooctanoyl-[acp] <=> (3R)-3-Hydroxyoctanoyl-[acyl-carrier protein]. (3R)-3-Hydroxyoctanoyl-[acyl-carrier protein] + NADP+ <=> 3-Oxooctanoyl-[acp] + NADPH + H+ (R04536, EC 2.3.1.85). Catalysed by fatty acid synthase, animal type: 658944, 659179, 658024, 660178, 660113, 662899, FASN1.
11) (3R)-3-Hydroxyoctanoyl-[acyl-carrier protein] <=> trans-Oct-2-enoyl-[acp]. (3R)-3-Hydroxyoctanoyl-[acyl-carrier protein] <=> trans-Oct-2-enoyl-[acp] + H2O (R04537, EC 2.3.1.85). Catalysed by fatty acid synthase, animal type: 658944, 659179, 658024, 660178, 660113, 662899, FASN1.
12) trans-Oct-2-enoyl-[acp] <=> Octanoyl-[acp]. Octanoyl-[acp] + NADP+ <=> trans-Oct-2-enoyl-[acp] + NADPH + H+ (R04959, EC 2.3.1.85, 1.3.1.-). Catalysed by fatty acid synthase, animal type: 658944, 659179, 658024, 660178, 660113, 662899, FASN1; mitochondrial enoyl-[acyl-carrier protein] reductase / trans-2-enoyl-CoA reductase: 663279.
13) Octanoyl-[acp] + Malonyl-[acyl-carrier protein] => 3-Oxodecanoyl-[acp]. Octanoyl-[acp] + Malonyl-[acyl-carrier protein] <=> 3-Oxodecanoyl-[acp] + CO2 + Acyl-carrier protein (R04960, EC 2.3.1.179, 2.3.1.85). Catalysed by fatty acid synthase, animal type: 658944, 659179, 658024, 660178, 660113, 662899, FASN1; 3-oxoacyl-[acyl-carrier-protein] synthase II: 662317.
14) 3-Oxodecanoyl-[acp] <=> (3R)-3-Hydroxydecanoyl-[acyl-carrier protein]. (3R)-3-Hydroxydecanoyl-[acyl-carrier protein] + NADP+ <=> 3-Oxodecanoyl-[acp] + NADPH (R04534, EC 2.3.1.85). Catalysed by fatty acid synthase, animal type: 658944, 659179, 658024, 660178, 660113, 662899, FASN1.
15) (3R)-3-Hydroxydecanoyl-[acyl-carrier protein] <=> trans-Dec-2-enoyl-[acp]. (3R)-3-Hydroxydecanoyl-[acyl-carrier protein] <=> trans-Dec-2-enoyl-[acp] + H2O (R04535, EC 2.3.1.85). Catalysed by fatty acid synthase, animal type: 658944, 659179, 658024, 660178, 660113, 662899, FASN1.
16) trans-Dec-2-enoyl-[acp] <=> Decanoyl-[acp]. Decanoyl-[acp] + NADP+ <=> trans-Dec-2-enoyl-[acp] + NADPH + H+ (R04962, EC 2.3.1.85, 1.3.1.-). Catalysed by fatty acid synthase, animal type: 658944, 659179, 658024, 660178, 660113, 662899, FASN1; mitochondrial enoyl-[acyl-carrier protein] reductase / trans-2-enoyl-CoA reductase: 663279.
17) Decanoyl-[acp] + Malonyl-[acyl-carrier protein] => 3-Oxododecanoyl-[acp]. Decanoyl-[acp] + Malonyl-[acyl-carrier protein] <=> 3-Oxododecanoyl-[acp] + CO2 + Acyl-carrier protein (R04963, EC 2.3.1.179, 2.3.1.85). Catalysed by fatty acid synthase, animal type: 658944, 659179, 658024, 660178, 660113, 662899, FASN1; 3-oxoacyl-[acyl-carrier-protein] synthase II: 662317.
18) 3-Oxododecanoyl-[acp] <=> (3R)-3-Hydroxydodecanoyl-[acyl-carrier protein]. (3R)-3-Hydroxydodecanoyl-[acyl-carrier protein] + NADP+ <=> 3-Oxododecanoyl-[acp] + NADPH + H+ (R04964, EC 2.3.1.85). Catalysed by fatty acid synthase, animal type: 658944, 659179, 658024, 660178, 660113, 662899, FASN1.
19) (3R)-3-Hydroxydodecanoyl-[acyl-carrier protein] <=> trans-Dodec-2-enoyl-[acp]. (3R)-3-Hydroxydodecanoyl-[acyl-carrier protein] <=> trans-Dodec-2-enoyl-[acp] + H2O (R04965, EC 2.3.1.85). Catalysed by fatty acid synthase, animal type: 658944, 659179, 658024, 660178, 660113, 662899, FASN1.
20) trans-Dodec-2-enoyl-[acp] <=> Dodecanoyl-[acyl-carrier protein]. Dodecanoyl-[acyl-carrier protein] + NADP+ <=> trans-Dodec-2-enoyl-[acp] + NADPH + H+ (R04725, EC 2.3.1.85, 1.3.1.-). Catalysed by fatty acid synthase, animal type: 658944, 659179, 658024, 660178, 660113, 662899, FASN1; mitochondrial enoyl-[acyl-carrier protein] reductase / trans-2-enoyl-CoA reductase: 663279.
21) Dodecanoyl-[acyl-carrier protein] + Malonyl-[acyl-carrier protein] => 3-Oxotetradecanoyl-[acp]. Dodecanoyl-[acyl-carrier protein] + Malonyl-[acyl-carrier protein] <=> 3-Oxotetradecanoyl-[acp] + CO2 + Acyl-carrier protein (R04726, EC 2.3.1.179, 2.3.1.85). Catalysed by fatty acid synthase, animal type: 658944, 659179, 658024, 660178, 660113, 662899, FASN1; 3-oxoacyl-[acyl-carrier-protein] synthase II: 662317.
22) 3-Oxotetradecanoyl-[acp] <=> (3R)-3-Hydroxytetradecanoyl-[acyl-carrier protein]. (3R)-3-Hydroxytetradecanoyl-[acyl-carrier protein] + NADP+ <=> 3-Oxotetradecanoyl-[acp] + NADPH + H+ (R04566, EC 2.3.1.85). Catalysed by fatty acid synthase, animal type: 658944, 659179, 658024, 660178, 660113, 662899, FASN1.
23) (3R)-3-Hydroxytetradecanoyl-[acyl-carrier protein] <=> trans-Tetradec-2-enoyl-[acp]. (3R)-3-Hydroxytetradecanoyl-[acyl-carrier protein] <=> trans-Tetradec-2-enoyl-[acp] + H2O (R04568, EC 2.3.1.85). Catalysed by fatty acid synthase, animal type: 658944, 659179, 658024, 660178, 660113, 662899, FASN1.
24) trans-Tetradec-2-enoyl-[acp] <=> Tetradecanoyl-[acp]. Tetradecanoyl-[acp] + NADP+ <=> trans-Tetradec-2-enoyl-[acp] + NADPH + H+ (R04967, EC 2.3.1.85, 1.3.1.-). Catalysed by fatty acid synthase, animal type: 658944, 659179, 658024, 660178, 660113, 662899, FASN1; mitochondrial enoyl-[acyl-carrier protein] reductase / trans-2-enoyl-CoA reductase: 663279.
25) Tetradecanoyl-[acp] + Malonyl-[acyl-carrier protein] => 3-Oxohexadecanoyl-[acp]. Tetradecanoyl-[acp] + Malonyl-[acyl-carrier protein] <=> 3-Oxohexadecanoyl-[acp] + CO2 + Acyl-carrier protein (R04968, EC 2.3.1.179, 2.3.1.85). Catalysed by fatty acid synthase, animal type: 658944, 659179, 658024, 660178, 660113, 662899, FASN1; 3-oxoacyl-[acyl-carrier-protein] synthase II: 662317.
26) 3-Oxohexadecanoyl-[acp] <=> (3R)-3-Hydroxypalmitoyl-[acyl-carrier protein]. (3R)-3-Hydroxypalmitoyl-[acyl-carrier protein] + NADP+ <=> 3-Oxohexadecanoyl-[acp] + NADPH + H+ (R04543, EC 2.3.1.85). Catalysed by fatty acid synthase, animal type: 658944, 659179, 658024, 660178, 660113, 662899, FASN1.
27) (3R)-3-Hydroxypalmitoyl-[acyl-carrier protein] <=> trans-Hexadec-2-enoyl-[acp]. (3R)-3-Hydroxypalmitoyl-[acyl-carrier protein] <=> trans-Hexadec-2-enoyl-[acp] + H2O (R04544, EC 2.3.1.85). Catalysed by fatty acid synthase, animal type: 658944, 659179, 658024, 660178, 660113, 662899, FASN1.
28) trans-Hexadec-2-enoyl-[acp] <=> Hexadecanoyl-[acp]. Hexadecanoyl-[acp] + NADP+ <=> trans-Hexadec-2-enoyl-[acp] + NADPH + H+ (R04970, EC 2.3.1.85, 1.3.1.-). Catalysed by fatty acid synthase, animal type: 658944, 659179, 658024, 660178, 660113, 662899, FASN1; mitochondrial enoyl-[acyl-carrier protein] reductase / trans-2-enoyl-CoA reductase: 663279.

[Reaction sequence 2]
1) Acetyl-CoA <=> Malonyl-CoA. ATP + Acetyl-CoA + HCO3- <=> ADP + Orthophosphate + Malonyl-CoA (R00742, EC 6.4.1.2). Catalysed by acetyl-CoA carboxylase / biotin carboxylase 1: ACC (658362).
2) Malonyl-CoA => Malonyl-[acyl-carrier protein]. Malonyl-CoA + Acyl-carrier protein <=> CoA + Malonyl-[acyl-carrier protein] (R01626, EC 2.3.1.39, 2.3.1.85). Catalysed by [acyl-carrier-protein] S-malonyltransferase: beg (660342); fatty acid synthase, animal type: 658944, 659179, 658024, 660178, 660113, 662899, FASN1.
3) From the substrate of step 1: Acetyl-CoA => Acetyl-[acyl-carrier protein]. Acetyl-CoA + Acyl-carrier protein <=> CoA + Acetyl-[acyl-carrier protein] (R01624, EC 2.3.1.85). Catalysed by fatty acid synthase, animal type: 658944, 659179, 658024, 660178, 660113, 662899, FASN1.
4) Acetyl-[acyl-carrier protein] + Malonyl-[acyl-carrier protein] => Acetoacetyl-[acp]. Reaction R04355 (658944, 659179, 658024, 660178, 660113, 662899, FASN1, 662317), as in step 1 of reaction sequence 1.

[Further reactions]
  Hexadecanoic acid => Palmitoyl-CoA. ATP + Hexadecanoic acid + CoA <=> AMP + Palmitoyl-CoA + Diphosphate (R01280, EC 6.2.1.3). Catalysed by long-chain-fatty-acid---CoA ligase: Acsl (662595), 659029; long-chain-fatty-acid---CoA ligase: 656239.
  Acyl-[acyl-carrier protein] + Malonyl-[acyl-carrier protein] => 3-Oxoacyl-[acyl-carrier protein]. Acyl-[acyl-carrier protein] + Malonyl-[acyl-carrier protein] <=> 3-Oxoacyl-[acyl-carrier protein] + CO2 + Acyl-carrier protein (R02768, EC 2.3.1.179). Catalysed by 3-oxoacyl-[acyl-carrier-protein] synthase II: 662317.
  trans-2,3-Dehydroacyl-[acyl-carrier protein] <=> Acyl-[acyl-carrier protein]. Acyl-[acyl-carrier protein] + NADP+ <=> trans-2,3-Dehydroacyl-[acyl-carrier protein] + NADPH + H+ (R01404, EC 1.3.1.-). Catalysed by fatty acid synthase, animal type: 658944, 659179, 658024, 660178, 660113, 662899, FASN1; mitochondrial enoyl-[acyl-carrier protein] reductase / trans-2-enoyl-CoA reductase: 663279.
  Hexadecanoyl-[acp] + Malonyl-[acyl-carrier protein] => 3-Oxostearoyl-[acp]. Hexadecanoyl-[acp] + Malonyl-[acyl-carrier protein] <=> 3-Oxostearoyl-[acp] + Acyl-carrier protein + CO2 (R07762, EC 2.3.1.179). Catalysed by 3-oxoacyl-[acyl-carrier-protein] synthase II: 662317.
  Tetradecanoyl-[acp] => Tetradecanoic acid. Tetradecanoyl-[acp] + H2O <=> Acyl-carrier protein + Tetradecanoic acid (R08159, EC 3.1.2.14). Catalysed by fatty acid synthase, animal type: 658944, 659179, 658024, 660178, 660113, 662899, FASN1.
  Hexadecanoyl-[acp] => Hexadecanoic acid. Hexadecanoyl-[acp] + H2O <=> Acyl-carrier protein + Hexadecanoic acid (R01706, EC 2.3.1.85). Catalysed by fatty acid synthase, animal type: 658944, 659179, 658024, 660178, 660113, 662899, FASN1.
  Malonyl-CoA + Acetyl-CoA => Long-chain fatty acid. Acetyl-CoA + n Malonyl-CoA + 2n NADPH + 2n H+ <=> Long-chain fatty acid + n CO2 + 2n NADP+ + (n+1) CoA + n H2O (R05188, EC 2.3.1.85). Catalysed by fatty acid synthase, animal type: 658944, 659179, 658024, 660178, 660113, 662899, FASN1.
  Long-chain fatty acid => Long-chain acyl-CoA. ATP + Long-chain fatty acid + CoA <=> AMP + Diphosphate + Long-chain acyl-CoA (R00390, EC 6.2.1.3). Catalysed by long-chain-fatty-acid---CoA ligase: Acsl, 659029; long-chain-fatty-acid---CoA ligase: 656239.
  Malonate => Malonyl-CoA. ATP + Malonate + CoA <=> AMP + Diphosphate + Malonyl-CoA (R12300, EC 6.2.1.76, 6.2.1.-). Catalysed by malonyl-CoA/methylmalonyl-CoA synthetase: Acsf3 (664439).

[Other genes on the map]
  ND-ACP (655380): mitochondrial acyl carrier protein 1 [K03955]
  103314459: estradiol 17-beta-dehydrogenase 8 [K13370; EC 1.1.1.62, 1.1.1.239]

The pathway described above: Fatty acid biosynthesis - Tribolium castaneum (red flour beetle)
KEGG pathway tca00061
Class: Metabolism > Lipid metabolism

[Modules complete in this genome]
  beta-Oxidation, acyl-CoA synthesis (M00086)
  Fatty acid biosynthesis, initiation (M00082)
  Fatty acid biosynthesis, elongation (M00083)
